# Photosynthesis > photophosphorylation > photosystem II > PS-II complex > component PsbW

Organism: Tarenaya hassleriana
Source: MapMan bin assignment (PLAZA 5.0)

Genes assigned to this bin (2):
- THA.LOC104800799
- THA.LOC104826257

Identifier: 1.1.1.2.11
Parent bin: Photosynthesis > photophosphorylation > photosystem II > PS-II complex
